Phosphatidylethanolamine biosynthesis in Fusarium acutatum

Class: Phospholipid metabolism. Proteins placed by automatic annotation (unreviewed entries).

Sub-pathway: phosphatidylethanolamine from CDP-diacylglycerol
Step 1 of 2: CDP-diacylglycerol--serine O-phosphatidyltransferase (EC 2.7.8.8). Genes: FACUT_5985 (A0A8H4JU85)
  a CDP-1,2-diacyl-sn-glycerol + L-serine = a 1,2-diacyl-sn-glycero-3-phospho-L-serine + CMP + H(+) [RHEA:16913]
Step 2 of 2: phosphatidylserine decarboxylase (EC 4.1.1.65). Genes: PSD2 (FACUT_1367, A0A8H4K623), PSD1 (FACUT_2418, A0A8H4NRT2)
  a 1,2-diacyl-sn-glycero-3-phospho-L-serine + H(+) = a 1,2-diacyl-sn-glycero-3-phosphoethanolamine + CO2 [RHEA:20828]

Not placed at a step:
Other members. Genes: FACUT_13448 (A0A8H4JBP2), FACUT_11956 (A0A8H4JCA5)
